Organism: Alsobacter soli. Proteins placed by automatic annotation (unreviewed entries).

Member: 3-hydroxyacyl-CoA dehydrogenase (EC 1.1.1.35). Genes: SLNSH_02380 (A0A2T1HYK0), SLNSH_01235 (A0A2T1HZM9)
  a (3S)-3-hydroxyacyl-CoA + NAD(+) = a 3-oxoacyl-CoA + NADH + H(+) [RHEA:22432]

Pathway: fatty acid beta-oxidation (lipid metabolism) in Alsobacter soli.
